Protoporphyrin-IX biosynthesis in Lwoffella lincolnii

Class: Porphyrin-containing compound metabolism. Proteins placed by automatic annotation (unreviewed entries).

Sub-pathway: 5-aminolevulinate from L-glutamyl-tRNA(Glu)
Step 1 of 2: glutamyl-tRNA reductase (EC 1.2.1.70). Genes: hemA (B0682_06615, A0A1T0CD97)
  (S)-4-amino-5-oxopentanoate + tRNA(Glu) + NADP(+) = L-glutamyl-tRNA(Glu) + NADPH + H(+) [RHEA:12344]
Step 2 of 2: glutamate-1-semialdehyde 2,1-aminomutase (EC 5.4.3.8). Genes: hemL (B0682_08910, A0A1T0CBM3)
  (S)-4-amino-5-oxopentanoate = 5-aminolevulinate [RHEA:14265]

Sub-pathway: coproporphyrinogen-III from 5-aminolevulinate
Step 1 of 4: porphobilinogen synthase (EC 4.2.1.24). Genes: B0682_00740 (A0A1T0CK92)
  2 5-aminolevulinate = porphobilinogen + 2 H2O + H(+) [RHEA:24064]
Step 2 of 4: hydroxymethylbilane synthase (EC 2.5.1.61). Genes: hemC (B0682_01630, A0A1T0CK02)
  4 porphobilinogen + H2O = hydroxymethylbilane + 4 NH4(+) [RHEA:13185]
Step 3 of 4: uroporphyrinogen-III synthase (EC 4.2.1.75). Genes: B0682_01625 (A0A1T0CJI7)
  hydroxymethylbilane = uroporphyrinogen III + H2O [RHEA:18965]
Step 4 of 4: uroporphyrinogen decarboxylase (EC 4.1.1.37). Genes: hemE (B0682_01060, A0A1T0CKH6)
  uroporphyrinogen III + 4 H(+) = coproporphyrinogen III + 4 CO2 [RHEA:19865]

Sub-pathway: protoporphyrinogen-IX from coproporphyrinogen-III (AdoMet route)
Step 1 of 1: coproporphyrinogen dehydrogenase (EC 1.3.98.3). Genes: B0682_09205 (A0A1T0C7A7)
  coproporphyrinogen III + 2 S-adenosyl-L-methionine = protoporphyrinogen IX + 2 5'-deoxyadenosine + 2 L-methionine + 2 CO2 [RHEA:15425]

Sub-pathway: protoporphyrin-IX from protoporphyrinogen-IX
Step 1 of 1. Genes: B0682_05625 (A0A1T0CE69)
  protoporphyrinogen IX + 3 A = protoporphyrin IX + 3 AH2 [RHEA:62000]
